Protein processing in endoplasmic reticulum - Streptomyces auratus
KEGG pathway sauh04141
Organism: Streptomyces auratus (Prokaryotes > Bacteria > Actinomycetota > Streptomyces)
Derived from the reference map by orthology, which does not show that the pathway is active here.
Class: Genetic Information Processing > Folding, sorting and degradation

The endoplasmic reticulum (ER) is a subcellular organelle where proteins are folded with the help of lumenal chaperones. Newly synthesized peptides enter the ER via the sec61 pore and are glycosylated. Correctly folded proteins are packaged into transport vesicles that shuttle them to the Golgi complex. Misfolded proteins are retained within the ER lumen in complex with molecular chaperones. Proteins that are terminally misfolded bind to BiP and are directed toward degradation through the proteasome in a process called ER-associated degradation (ERAD). Accumulation of misfolded proteins in the ER causes ER stress and activates a signaling pathway called the unfolded protein response (UPR). In certain severe situations, however, the protective mechanisms activated by the UPR are not sufficient to restore normal ER function and cells die by apoptosis.

Genes
SU9_001265: GNAT family N-acetyltransferase [K13525]
SU9_002850: GNAT family N-acetyltransferase [K13525]
SU9_023845: Hsp20/alpha crystallin family protein [K13993]
